XMP biosynthesis via de novo pathway in Paraglaciecola arctica BSs20135

Class: Purine metabolism. Proteins placed by automatic annotation (unreviewed entries).

Sub-pathway: XMP from IMP
Step 1 of 1: IMP dehydrogenase (EC 1.1.1.205). Genes: guaB (GARC_3947, K6XJR8)
  IMP + NAD(+) + H2O = XMP + NADH + H(+) [RHEA:11708]
